A KEGG organism pathway
Organism: Caldimonas aquatica (Prokaryotes > Bacteria > Betaproteobacteria > Caldimonas)
Derived from the reference map by orthology, which does not show that the pathway is active here.

Reactions
- Hydrogen selenide => Selenophosphoric acid. ATP + Hydrogen selenide + H2O <=> AMP + Selenophosphoric acid + Orthophosphate (R03595, EC 2.7.9.3). Catalysed by selenide, water dikinase: selD (OMP39_04535).
- Selenate => Adenylyl selenate. ATP + Selenate <=> Diphosphate + Adenylyl selenate (R04929, EC 2.7.7.4). Catalysed by sulfate adenylyltransferase subunit 1: OMP39_06550; sulfate adenylyltransferase subunit 2: cysD (OMP39_06555).
- L-Selenocystathionine => Selenohomocysteine. L-Selenocystathionine + H2O <=> Selenohomocysteine + Ammonia + Pyruvate (R04941, EC 4.4.1.13). Catalysed by cysteine-S-conjugate beta-lyase: OMP39_08190.
- Selenohomocysteine => L-Selenomethionine. Selenohomocysteine + 5-Methyltetrahydropteroyltri-L-glutamate <=> L-Selenomethionine + Tetrahydropteroyltri-L-glutamate (R09365, EC 2.1.1.13). Catalysed by 5-methyltetrahydrofolate--homocysteine methyltransferase: metH (OMP39_00845), OMP39_14080.
- L-Selenomethionine => Selenomethionyl-tRNA(Met). ATP + L-Selenomethionine + tRNA(Met) <=> AMP + Diphosphate + Selenomethionyl-tRNA(Met) (R04773, EC 6.1.1.10). Catalysed by methionyl-tRNA synthetase: metG (OMP39_05060).
- Selenite => Hydrogen selenide. Hydrogen selenide + 3 NADP+ + 3 H2O <=> Selenite + 3 NADPH + 5 H+ (R03596, EC 1.8.1.9). Catalysed by thioredoxin reductase (NADPH): OMP39_06535, trxB (OMP39_05040).
- Methylselenic acid => Methaneselenol. 2 NADPH + 2 H+ + Methylselenic acid <=> 2 NADP+ + 2 H2O + Methaneselenol (R09372, EC 1.8.1.9). Catalysed by thioredoxin reductase (NADPH): OMP39_06535, trxB.

Name of this pathway: Selenocompound metabolism - Caldimonas aquatica
KEGG pathway saqa00450
Class: Metabolism > Metabolism of other amino acids
